Pathway: Phosphotransferase system (PTS) - Lactobacillus helsingborgensis
KEGG pathway lhs02060
Organism: Lactobacillus helsingborgensis (Prokaryotes > Bacteria > Bacilli > Lactobacillus)
Derived from the reference map by orthology, which does not show that the pathway is active here.
Class: Environmental Information Processing > Membrane transport

Interactions and regulation (reference wiring, genes placed by orthology):
  Key: -> activation, -| inhibition, => induced expression, =| repressed expression, --- binding, -+- dissociation, ..> indirect effect, -/- lost interaction, ... state change.
  ptsP -> DLD54_02975 [ptsH] (phosphorylation)
  DLD54_02975 [ptsH] -> DLD54_00360 [crr]; DLD54_01615 [scrA]/DLD54_07115 [scrA]; DLD54_00245 [bglF] group (DLD54_00245 [bglF], DLD54_05280 [bglF], DLD54_06935 [bglF], DLD54_08030 [bglF], DLD54_08340 [bglF]); the complex of DLD54_02800 [celB] group (DLD54_02800 [celB], DLD54_07135 [celB], DLD54_08240 [celB], DLD54_08555 [celB]) + DLD54_02495 [celA]/DLD54_08235 [celA] + DLD54_02500 [celC]/DLD54_08250 [celC]; DLD54_01560 [cmtB]/DLD54_00875 [mtlA]/DLD54_01555 [mtlA]; the complex of DLD54_00335 [manZ] group (DLD54_00335 [manZ], DLD54_01275 [manZ], DLD54_01665 [manZ], DLD54_01880 [manZ], DLD54_02850 [manZ]) + DLD54_00315 [manY] group (DLD54_00315 [manY], DLD54_01270 [manY], DLD54_01875 [manY], DLD54_02845 [manY]) + DLD54_00305 [manXa] group (DLD54_00305 [manXa], DLD54_00350 [manXa], DLD54_01260 [manXa], DLD54_01650 [manXa], DLD54_02855 [manXa], DLD54_08115 [manXa], DLD54_01870 [manX]); the complex of DLD54_01605 [sorM] + DLD54_01600 [sorA] + DLD54_01595 [sorB] + DLD54_01590 [sorF]; DLD54_01315 [agaF]; the complex of DLD54_02695 [srlE] + DLD54_02700 [srlB]/DLD54_03035 [srlB] + srlA; the complex of DLD54_01015 [gatB] group (DLD54_01015 [gatB], DLD54_02045 [gatB], DLD54_03650 [gatB], DLD54_07750 [gatB]) + DLD54_01020 [gatC] group (DLD54_01020 [gatC], DLD54_01495 [gatC], DLD54_02060 [gatC], DLD54_03265 [gatC], DLD54_03655 [gatC], DLD54_07755 [gatC]) + DLD54_01040 [gatA] group (DLD54_01040 [gatA], DLD54_02050 [gatA], DLD54_03645 [gatA], DLD54_07775 [gatA]); the complex of DLD54_08520 [ulaA] + DLD54_07035 [ulaB]/DLD54_08515 [ulaB]; DLD54_00345 [dgaB]/DLD54_08120 [dgaB]; the complex of DLD54_01660 [gfrC] + DLD54_01655 [gfrB] (phosphorylation)
  DLD54_00360 [crr] is linked to D-Glucose 6-phosphate (relation type not given)
  The complex of DLD54_00335 [manZ] group + DLD54_00315 [manY] group + DLD54_00305 [manXa] group is linked to D-Mannose 6-phosphate (relation type not given)
  DLD54_00360 [crr] is linked to Maltose 6'-phosphate/D-Glucose 6-phosphate (relation type not given)
  The complex of DLD54_01660 [gfrC] + DLD54_01655 [gfrB] is linked to Fructoselysine 6-phosphate/Glucoselysine-6-phosphate (relation type not given)
  The complex of DLD54_01605 [sorM] + DLD54_01600 [sorA] + DLD54_01595 [sorB] + DLD54_01590 [sorF] is linked to Sorbose 1-phosphate (relation type not given)
  DLD54_00245 [bglF] group is linked to Arbutin 6-phosphate/Salicin 6-phosphate (relation type not given)
  DLD54_01615 [scrA]/DLD54_07115 [scrA] is linked to Sucrose 6-phosphate (relation type not given)
  DLD54_00360 [crr] is linked to Arbutin 6-phosphate/Salicin 6-phosphate/6-Phospho-beta-D-glucosyl-(1,4)-D-glucose (relation type not given)
  DLD54_01315 [agaF] is linked to D-Galactosamine 6-phosphate (relation type not given)
  DLD54_01315 [agaF] is linked to N-Acetyl-D-galactosamine 6-phosphate (relation type not given)
  DLD54_00360 [crr] is linked to N-Acetylmuramic acid 6-phosphate (relation type not given)
  DLD54_00360 [crr] is linked to alpha,alpha'-Trehalose 6-phosphate (relation type not given)
  DLD54_00345 [dgaB]/DLD54_08120 [dgaB] is linked to D-Glucosaminate-6-phosphate (relation type not given)
  The complex of DLD54_01015 [gatB] group + DLD54_01020 [gatC] group + DLD54_01040 [gatA] group is linked to Galactitol 1-phosphate (relation type not given)
  The complex of DLD54_02695 [srlE] + DLD54_02700 [srlB]/DLD54_03035 [srlB] + srlA is linked to Sorbitol 6-phosphate (relation type not given)
  DLD54_01560 [cmtB]/DLD54_00875 [mtlA]/DLD54_01555 [mtlA] is linked to D-Mannitol 1-phosphate (relation type not given)
  The complex of DLD54_08520 [ulaA] + DLD54_07035 [ulaB]/DLD54_08515 [ulaB] is linked to L-Ascorbate 6-phosphate (relation type not given)
  The complex of DLD54_02800 [celB] group + DLD54_02495 [celA]/DLD54_08235 [celA] + DLD54_02500 [celC]/DLD54_08250 [celC] is linked to N,N'-Diacetylchitobiose 6'-phosphate/6-Phospho-beta-D-glucosyl-(1,4)-D-glucose (relation type not given)
  DLD54_02975 [ptsH] -> DLD54_07520 [fruA] (phosphorylation)
  D-Glucose is linked to DLD54_00360 [crr] (relation type not given)
  D-Mannose is linked to the complex of DLD54_00335 [manZ] group + DLD54_00315 [manY] group + DLD54_00305 [manXa] group (relation type not given)
  pfkB is linked to beta-D-Fructose 1,6-bisphosphate (relation type not given)
  Maltose/D-Glucose is linked to DLD54_00360 [crr] (relation type not given)
  Sorbose is linked to the complex of DLD54_01605 [sorM] + DLD54_01600 [sorA] + DLD54_01595 [sorB] + DLD54_01590 [sorF] (relation type not given)
  Fructoselysine/Glucoselysine is linked to the complex of DLD54_01660 [gfrC] + DLD54_01655 [gfrB] (relation type not given)
  Sucrose is linked to DLD54_01615 [scrA]/DLD54_07115 [scrA] (relation type not given)
  Arbutin/Salicin is linked to DLD54_00245 [bglF] group (relation type not given)
  Arbutin/Salicin/Cellobiose is linked to DLD54_00360 [crr] (relation type not given)
  N-Acetyl-D-galactosamine is linked to DLD54_01315 [agaF] (relation type not given)
  D-Galactosamine is linked to DLD54_01315 [agaF] (relation type not given)
  alpha,alpha-Trehalose is linked to DLD54_00360 [crr] (relation type not given)
  N-Acetylmuramate is linked to DLD54_00360 [crr] (relation type not given)
  D-Sorbitol is linked to the complex of DLD54_02695 [srlE] + DLD54_02700 [srlB]/DLD54_03035 [srlB] + srlA (relation type not given)
  Galactitol is linked to the complex of DLD54_01015 [gatB] group + DLD54_01020 [gatC] group + DLD54_01040 [gatA] group (relation type not given)
  2-Amino-2-deoxy-D-gluconate is linked to DLD54_00345 [dgaB]/DLD54_08120 [dgaB] (relation type not given)
  Mannitol is linked to DLD54_01560 [cmtB]/DLD54_00875 [mtlA]/DLD54_01555 [mtlA] (relation type not given)
  Ascorbate is linked to the complex of DLD54_08520 [ulaA] + DLD54_07035 [ulaB]/DLD54_08515 [ulaB] (relation type not given)
  Cellobiose/Chitobiose is linked to the complex of DLD54_02800 [celB] group + DLD54_02495 [celA]/DLD54_08235 [celA] + DLD54_02500 [celC]/DLD54_08250 [celC] (relation type not given)

Genes:
  ptsP (DLD54_02980): phosphoenolpyruvate--protein phosphotransferase [K08483; EC 2.7.3.9]
  DLD54_02975: phosphocarrier protein HPr [K02784]
  DLD54_00360: PTS glucose transporter subunit IIA [K02777; EC 2.7.1.-]
  DLD54_01615: PTS beta-glucoside transporter subunit EIIBCA [K02810; EC 2.7.1.211]
  DLD54_07115: PTS trehalose transporter subunit IIBC [K02810; EC 2.7.1.211]
  DLD54_00245: PTS beta-glucoside transporter subunit IIABC [K02757; EC 2.7.1.-]
  DLD54_05280: PTS beta-glucoside transporter subunit EIIBCA [K02757; EC 2.7.1.-]
  DLD54_06935: PTS beta-glucoside transporter subunit EIIBCA [K02757; EC 2.7.1.-]
  DLD54_08030: PTS beta-glucoside transporter subunit EIIBCA [K02757; EC 2.7.1.-]
  DLD54_08340: PTS beta-glucoside transporter subunit EIIBCA [K02757; EC 2.7.1.-]
  DLD54_01085: N(pi)-phosphohistidine--sugar phosphotransferase [K02750; EC 2.7.1.208, 2.7.1.-]
  DLD54_01560: PTS mannitol transporter subunit IIA [K02798; EC 2.7.1.197]
  DLD54_00875: PTS mannitol transporter subunit EIICBA [K02800; EC 2.7.1.197]
  DLD54_01555: PTS mannitol transporter subunit IICBA [K02800; EC 2.7.1.197]
  DLD54_02500: PTS lactose/cellobiose transporter subunit IIA [K02759; EC 2.7.1.196, 2.7.1.205]
  DLD54_08250: PTS lactose/cellobiose transporter subunit IIA [K02759; EC 2.7.1.196, 2.7.1.205]
  DLD54_02495: PTS sugar transporter subunit IIB [K02760; EC 2.7.1.196, 2.7.1.205]
  DLD54_08235: PTS sugar transporter [K02760; EC 2.7.1.196, 2.7.1.205]
  DLD54_02800: PTS sugar transporter subunit IIC [K02761]
  DLD54_07135: PTS cellobiose transporter subunit IIC [K02761]
  DLD54_08240: PTS sugar transporter subunit IIC [K02761]
  DLD54_08555: PTS sugar transporter subunit IIC [K02761]
  DLD54_00305: PTS mannose/fructose/sorbose family IIA subunit [K02793; EC 2.7.1.191]
  DLD54_00350: hypothetical protein [K02793; EC 2.7.1.191]
  DLD54_01260: PTS system fructose subfamily transporter subunit IIA [K02793; EC 2.7.1.191]
  DLD54_01650: PTS fructose transporter subunit IIA [K02793; EC 2.7.1.191]
  DLD54_02855: PTS N-acetylglucosamine transporter subunit IIBC [K02793; EC 2.7.1.191]
  DLD54_08115: PTS mannose transporter subunit IIB [K02793; EC 2.7.1.191]
  DLD54_01870: PTS mannose transporter subunit IIAB [K02794; EC 2.7.1.191]
  DLD54_00315: PTS sugar transporter subunit IIC [K02795]
  DLD54_01270: PTS sugar transporter subunit IIC [K02795]
  DLD54_01875: PTS mannose/fructose/sorbose transporter subunit IIC [K02795]
  DLD54_02845: PTS sugar transporter subunit IIC [K02795]
  DLD54_00335: fructose permease IID component [K02796]
  DLD54_01275: PTS system mannose/fructose/sorbose family transporter subunit IID [K02796]
  DLD54_01665: PTS system mannose/fructose/sorbose family transporter subunit IID [K02796]
  DLD54_01880: PTS mannose family transporter subunit IID [K02796]
  DLD54_02850: PTS system mannose/fructose/sorbose family transporter subunit IID [K02796]
  DLD54_01655: PTS mannose/fructose/sorbose transporter subunit IIB [K19507; EC 2.7.1.-]
  DLD54_01660: PTS mannose transporter subunit IIC [K19508]
  DLD54_01590: PTS sorbose transporter subunit IIC [K02812; EC 2.7.1.206]
  DLD54_01595: PTS fructose transporter subunit IIB [K02813; EC 2.7.1.206]
  DLD54_01600: PTS mannose/fructose/sorbose transporter subunit IIC [K02814]
  DLD54_01605: PTS mannose transporter subunit IID [K02815]
  DLD54_01315: PTS sugar transporter subunit IIA [K02744; EC 2.7.1.-]
  DLD54_00345: PTS mannose/fructose/sorbose transporter subunit IIB [K17465; EC 2.7.1.203]
  DLD54_08120: PTS mannose/fructose/sorbose transporter subunit IIB [K17465; EC 2.7.1.203]
  DLD54_02700: PTS sorbitol transporter subunit IIA [K02781; EC 2.7.1.198]
  DLD54_03035: PTS sorbitol transporter subunit IIA [K02781; EC 2.7.1.198]
  DLD54_02695: PTS sorbitol transporter subunit IIB [K02782; EC 2.7.1.198]
  srlA (DLD54_02690): PTS glucitol/sorbitol transporter subunit IIC [K02783]
  DLD54_01040: PTS sugar transporter subunit IIA [K02773; EC 2.7.1.200]
  DLD54_02050: PTS galactitol transporter subunit IIA [K02773; EC 2.7.1.200]
  DLD54_03645: PTS lactose transporter subunit IIBC [K02773; EC 2.7.1.200]
  DLD54_07775: PTS sugar transporter subunit IIA [K02773; EC 2.7.1.200]
  DLD54_01015: PTS galactitol transporter subunit IIB [K02774; EC 2.7.1.200]
  DLD54_02045: PTS galactitol transporter subunit IIB [K02774; EC 2.7.1.200]
  DLD54_03650: PTS galactitol transporter subunit IIB [K02774; EC 2.7.1.200]
  DLD54_07750: PTS galactitol transporter subunit IIB [K02774; EC 2.7.1.200]
  DLD54_01020: PTS galactitol transporter subunit IIC [K02775]
  DLD54_01495: PTS galactitol transporter subunit IIC [K02775]
  DLD54_02060: PTS galactitol transporter subunit IIC [K02775]
  DLD54_03265: PTS sugar transporter subunit IIC [K02775]
  DLD54_03655: PTS galactitol transporter subunit IIC [K02775]
  DLD54_07755: PTS galactitol transporter subunit IIC [K02775]
  DLD54_07035: PTS lactose transporter subunit IIB [K02822; EC 2.7.1.194]
  DLD54_08515: PTS ascorbate transporter subunit IIB [K02822; EC 2.7.1.194]
  DLD54_08520: PTS ascorbate transporter subunit IIC [K03475]
  DLD54_07520: PTS fructose transporter subunit IIC [K02770; EC 2.7.1.202]
  pfkB (DLD54_07525): 1-phosphofructokinase [K00882; EC 2.7.1.56]
